Organism: Parabacteroides johnsonii DSM 18315
Category: Metabolite Pathway / Metabolic
Propagated by homology from SMP0000815

Reactions among these elements
1. L-Glutamic γ-semialdehyde <=> 1-Pyrroline-5-carboxylic acid
2. 1-Pyrroline-5-carboxylic acid + Hydrogen Ion + NADPH => NADP + L-Proline; catalysed by pyrroline-5-carboxylate reductase, Pyrroline-5-carboxylate reductase

Proteins
Gamma-glutamyl phosphate reductase; Pyrroline-5-carboxylate reductase; Glutamate 5-kinase

Genes in the diagram
proA, proC, pruA, proB, PRABACTJOHN_02993, pstC, PRABACTJOHN_00997

Compounds and other labels in the diagram
1-Pyrroline-5-carboxylic acid; Adenosine diphosphate; Adenosine triphosphate; Hydrogen Ion;  L-Glutamate; L-Glutamic acid; L-Glutamic acid 5-phosphate; L-Glutamic γ-semialdehyde; L-Proline; NAD; NADH; NADP; NADPH; Phosphate; Protein; Ubiquinol-1; Ubiquinone-1; Water

Summary
The creation of L-proline in E. coli starts with L-glutamic acid being phosphorylated through an ATP driven glutamate 5-kinase resulting in a L-glutamic acid 5-phosphate. This compound is then reduced through an NADPH driven gamma glutamyl phosphate reductase resulting in the release of a phosphate, an NADP and a L-glutamic gamma-semialdehyde. L-glutamic gamma-semialdehyde is dehydrated spontaneously, resulting in a release of water,hydrogen ion and 1-Pyrroline-5-carboxylic acid. The latter compound is reduced by an NADPH driven pyrroline-5-carboxylate reductase which is then reduced to L-proline. L-proline works as a repressor of the pyrroline-5-carboxylate reductase enzyme and glutamate 5-kinase. Three genetic loci, proA, proB and proC control the biosynthesis of L-proline in E. coli.The pathway begins with a reaction that is catalyzed by γ-glutamyl kinase, which is encoded by proB. Next, NADPH-dependent reduction of γ-glutamyl phosphate to glutamate-5-semialdehyde, occurs through catalyzation by glutamate-5-semialdehyde dehydrogenase, encoded by proA. Following this, both enzymes join together in a multimeric bi-functional enzyme complex called γ-glutamyl kinase-GP-reductase multienzyme complex. This formation is thought to protect the highly labile glutamyl phosphate from the antagonistic nucleophilic and aqueous environment found in the cell. Finally, NADPH-dependent pyrroline-5-carboxylate reductase encoded by proC catalyzes the reduction of pyrroline 5-carboxylate into L-proline. Proline is metabolized in E. coli by returning to the form of L-glutamate, which is then degraded to α-ketoglutarate,which serves as an intermediary of the TCA cycle. Interestingly enough, L-glutamate, the obligate intermediate of the proline degradation pathway, is not able to serve as an outright source of carbon and energy for E. coli, because the rate at which glutamate transport supplies exogenous glutamate is not adequate. The process by which proline is turned into L-glutamate starts with L-proline interacting with ubiquinone through a bifunctional protein putA resulting in an ubiquinol, a hydrogen ion and a 1-pyrroline-5-carboxylic acid. The latter compound is then hydrated spontaneously resulting in a L-glutamic gamma-semialdehyde. This compound is then processed by interacting with water through an NAD driven bifunctional protein putA resulting in a hydrogen ion, NADH and L-glutamic acid.

Pathway: Proline Metabolism (SMP0385508, PW393927)